FMN biosynthesis in Desulfuribacillus alkaliarsenatis

Class: Cofactor biosynthesis. Proteins placed by automatic annotation (unreviewed entries).

Sub-pathway: FMN from riboflavin (ATP route)
Step 1 of 1: riboflavin kinase (EC 2.7.1.26); FAD synthase (EC 2.7.7.2). Genes: BHF68_03020 (A0A1E5G644)
  riboflavin + ATP = FMN + ADP + H(+) [RHEA:14357]
  FMN + ATP + H(+) = FAD + diphosphate [RHEA:17237]
